MapMan bin: Chromatin organisation > DNA methylation > RNA-independent DNA methylation > chromatin remodeling factor (DDM1)
Species: Magnolia biondii
Database: MapMan bin assignment (PLAZA 5.0)
Identifier: 12.5.2.1
Parent bin: Chromatin organisation > DNA methylation > RNA-independent DNA methylation

Genes assigned to this bin (1):
- MBI16_g31217_MAGBIO
